A KEGG organism pathway
Organism: Magnolia sinica (Eukaryotes > Plants > other Core angiosperms > Magnolia family)
Genes are placed on KEGG's reference pathway by orthology. The organism may not use every step.

[Reaction sequence 1]
1) D-Glucose 1-phosphate => UDP-glucose. UTP + D-Glucose 1-phosphate <=> Diphosphate + UDP-glucose (R00289, EC 2.7.7.9). Catalysed by UTP--glucose-1-phosphate uridylyltransferase: 131236965, 131243097.
2) UDP-glucose => Amylose. UDP-glucose + Amylose <=> UDP + Amylose (R00292, EC 2.4.1.242). Catalysed by granule-bound starch synthase: 131248647, 131232689.
3) From the substrate of step 1: D-Glucose 1-phosphate => ADP-glucose. ATP + D-Glucose 1-phosphate <=> Diphosphate + ADP-glucose (R00948, EC 2.7.7.27). Catalysed by glucose-1-phosphate adenylyltransferase: 131237941, 131225328, 131226069, 131256019, 131257327, 131230851, 131246025.
4) ADP-glucose => Amylose. ADP-glucose + Amylose <=> ADP + Amylose (R02421, EC 2.4.1.21, 2.4.1.242). Catalysed by starch synthase: 131218778, 131228515, 131240560, 131240781, 131241189, 131242068, 131231269, 131217650; granule-bound starch synthase: 131248647, 131232689.
5) Amylose <=> Starch (R02110, EC 2.4.1.18). Catalysed by 1,4-alpha-glucan branching enzyme: 131237050, 131251290, 131245677.

[Reaction sequence 2]
1) Starch => D-Glucose 1-phosphate. Starch + Orthophosphate <=> Amylose + D-Glucose 1-phosphate (R02111, EC 2.4.1.1). Catalysed by glycogen phosphorylase: 131229045, 131241132, 131243940; 4-alpha-glucanotransferase: 131227423, 131242171.
2) D-Glucose 1-phosphate <=> D-Glucose 6-phosphate (R08639, EC 5.4.2.2). Catalysed by phosphoglucomutase: 131251539, 131252871.

[Further reactions]
Starch => Maltodextrin. Starch + n H2O <=> (n+1) Maltodextrin (R11261, EC 3.2.1.68). Catalysed by isoamylase: 131226118, 131217500, 131234519.
D-Glucose => D-Glucose 6-phosphate. ATP + D-Glucose <=> ADP + D-Glucose 6-phosphate (R00299, EC 2.7.1.1). Catalysed by hexokinase: 131250837, 131222919, 131258238, 131243465, 131218253.
alpha,alpha-Trehalose => D-Glucose. alpha,alpha-Trehalose + H2O <=> 2 D-Glucose (R00010, EC 3.2.1.28). Catalysed by alpha,alpha-trehalase: 131248543.
D-Glucose 6-phosphate <=> D-Fructose 6-phosphate (R00771, EC 5.3.1.9). Catalysed by glucose-6-phosphate isomerase: 131229810, 131242415.
UDP-glucose + D-Glucose 6-phosphate => alpha,alpha'-Trehalose 6-phosphate. UDP-glucose + alpha-D-Glucose 6-phosphate <=> UDP + alpha,alpha'-Trehalose 6-phosphate (R02737, EC 2.4.1.15). Catalysed by trehalose 6-phosphate synthase/phosphatase: 131235637, 131248006, 131251585, 131239109, 131255552, 131240949, 131245433, 131217112.
alpha,alpha'-Trehalose 6-phosphate => alpha,alpha-Trehalose. alpha,alpha'-Trehalose 6-phosphate + H2O <=> alpha,alpha-Trehalose + Orthophosphate (R02778, EC 3.1.3.12). Catalysed by trehalose 6-phosphate phosphatase: 131248336, 131229361, 131241245, 131242256, 131233113, 131233406; trehalose 6-phosphate synthase/phosphatase: 131235637, 131248006, 131251585, 131239109, 131255552, 131240949, 131245433, 131217112.
Cellobiose => D-Glucose. Cellobiose + H2O <=> 2 D-Glucose (R00306, EC 3.2.1.21). Catalysed by beta-glucosidase: 131219302, 131236083, 131236193, 131220440, 131221704, 131222429, 131222430, 131222432, 131222434, 131222435, 131222436, 131222443, 131222945, 131239200, 131239969, 131239972, 131240220, 131231548, 131231549, 131231550, 131231552; beta-glucosidase: 131249175, 131249178, 131252629, 131227341, 131232769; beta-glucosidase: 131237677, 131239480, 131225356, 131225951, 131226697, 131226698, 131226701, 131227091, 131227094, 131227952, 131240448, 131240449, 131240450, 131240451, 131240452, 131240456, 131240457, 131229484, 131218417, 131234835.
Cellulose => Cellodextrin. Cellulose + H2O <=> Cellulose + Cellodextrin (R11307, EC 3.2.1.4). Catalysed by endoglucanase: 131236704, 131251518, 131251712, 131223700, 131224105, 131224106, 131224108, 131253716, 131225507, 131240271, 131227674, 131241240, 131243398, 131244047, 131244432, 131245140, 131246221.
Cellodextrin => Cellobiose + D-Glucose. Cellodextrin + (n-2) H2O <=> (n-2) D-Glucose + Cellobiose (R02887, EC 3.2.1.21). Catalysed by beta-glucosidase: 131219302, 131236083, 131236193, 131220440, 131221704, 131222429, 131222430, 131222432, 131222434, 131222435, 131222436, 131222443, 131222945, 131239200, 131239969, 131239972, 131240220, 131231548, 131231549, 131231550, 131231552; beta-glucosidase: 131249175, 131249178, 131252629, 131227341, 131232769; beta-glucosidase: 131237677, 131239480, 131225356, 131225951, 131226697, 131226698, 131226701, 131227091, 131227094, 131227952, 131240448, 131240449, 131240450, 131240451, 131240452, 131240456, 131240457, 131229484, 131218417, 131234835.
Cellodextrin <=> Cellobiose (R11308, EC 3.2.1.4). Catalysed by endoglucanase: 131236704, 131251518, 131251712, 131223700, 131224105, 131224106, 131224108, 131253716, 131225507, 131240271, 131227674, 131241240, 131243398, 131244047, 131244432, 131245140, 131246221.
ADP-glucose => D-Glucose 1-phosphate. ADP-glucose + H2O <=> AMP + D-Glucose 1-phosphate (R00951, EC 3.6.1.21). Catalysed by ADP-sugar diphosphatase: 131233137.
Starch <=> Dextrin + Maltose (R02112, EC 3.2.1.1, 3.2.1.2). Catalysed by alpha-amylase: 131219319, 131248845, 131242482, 131243231; beta-amylase: 131248100, 131248102, 131221613, 131240626, 131241161, 131231651, 131233353, 131245236, 131233829, 131247872.
Maltose => D-Glucose. Maltose + H2O <=> 2 D-Glucose (R00028, EC 3.2.1.20). Catalysed by alpha-glucosidase: 131245391, 131245416.
Maltose => D-Glucose + Amylose. Amylose + n D-Glucose <=> n Maltose (R05196, EC 2.4.1.25). Catalysed by 4-alpha-glucanotransferase: 131227423, 131242171.
Maltodextrin => Maltose. Maltodextrin + H2O <=> Maltose (R11262, EC 3.2.1.1, 3.2.1.2). Catalysed by alpha-amylase: 131219319, 131248845, 131242482, 131243231; beta-amylase: 131248100, 131248102, 131221613, 131240626, 131241161, 131231651, 131233353, 131245236, 131233829, 131247872.
UDP-glucose => D-Glucose 1-phosphate. UDP-glucose + H2O <=> UMP + D-Glucose 1-phosphate (R00287, EC 3.6.1.9). Catalysed by ectonucleotide pyrophosphatase/phosphodiesterase family member 1/3: 131218642.
UDP-glucose => Sucrose 6'-phosphate. UDP-glucose + D-Fructose 6-phosphate <=> UDP + Sucrose 6'-phosphate (R00766, EC 2.4.1.14). Catalysed by sucrose-phosphate synthase: 131236690, 131239549, 131255380, 131246847.
Sucrose 6'-phosphate => Sucrose. Sucrose 6'-phosphate + H2O <=> Sucrose + Orthophosphate (R00805, EC 3.1.3.24). Catalysed by sucrose-6-phosphatase: 131234040.
Sucrose => D-Glucose + D-Fructose. Sucrose + H2O <=> D-Fructose + D-Glucose (R00801, EC 3.2.1.20, 3.2.1.26). Catalysed by alpha-glucosidase: 131245391, 131245416; beta-fructofuranosidase: 131248338, 131232614, 131234822, 131234823, 131234824.
D-Fructose => D-Fructose 6-phosphate. ATP + D-Fructose <=> ADP + D-Fructose 6-phosphate (R00760, EC 2.7.1.1, 2.7.1.4). Catalysed by hexokinase: 131250837, 131222919, 131258238, 131243465, 131218253; fructokinase: 131236666, 131236667, 131249071, 131251463, 131240127, 131233024.
D-Fructose + UDP-glucose => Sucrose. UDP-glucose + D-Fructose <=> UDP + Sucrose (R00806, EC 2.4.1.13). Catalysed by sucrose synthase: 131236949, 131251790, 131228225, 131230255, 131243083.
Sucrose 6-phosphate => D-Fructose + D-Glucose 6-phosphate. Sucrose 6-phosphate + H2O <=> D-Fructose + D-Glucose 6-phosphate (R03921, EC 3.2.1.26). Catalysed by beta-fructofuranosidase: 131248338, 131232614, 131234822, 131234823, 131234824.
1,3-beta-D-Glucan => D-Glucose. 1,3-beta-D-Glucan + H2O <=> D-Glucose + 1,3-beta-D-Glucan (R00308, EC 3.2.1.39). Catalysed by glucan endo-1,3-beta-glucosidase 1/2/3: 131251507, 131227324, 131240653; glucan endo-1,3-beta-glucosidase 4: 131222667; glucan endo-1,3-beta-glucosidase 5/6: 131256568, 131217680.
beta-D-Glucoside => D-Glucose. beta-D-Glucoside + H2O <=> D-Glucose + ROH (R03527, EC 3.2.1.21). Catalysed by beta-glucosidase: 131219302, 131236083, 131236193, 131220440, 131221704, 131222429, 131222430, 131222432, 131222434, 131222435, 131222436, 131222443, 131222945, 131239200, 131239969, 131239972, 131240220, 131231548, 131231549, 131231550, 131231552; beta-glucosidase: 131249175, 131249178, 131252629, 131227341, 131232769; beta-glucosidase: 131237677, 131239480, 131225356, 131225951, 131226697, 131226698, 131226701, 131227091, 131227094, 131227952, 131240448, 131240449, 131240450, 131240451, 131240452, 131240456, 131240457, 131229484, 131218417, 131234835.

This pathway is Starch and sucrose metabolism - Magnolia sinica.
KEGG pathway msin00500
Class: Metabolism > Carbohydrate metabolism

[Modules complete in this genome]
Glycogen biosynthesis, glucose-1P => glycogen/starch (M00854)
